Organism: Caldanaerobius fijiensis DSM 17918. Proteins placed by automatic annotation (unreviewed entries).

Member: phosphatidylglycerol--prolipoprotein diacylglyceryl transferase (EC 2.5.1.145). Genes: lgt (SAMN02746089_00224, A0A1M4T5J1), lgt (SAMN02746089_02034, A0A1M5C5U6)
  L-cysteinyl-[prolipoprotein] + a 1,2-diacyl-sn-glycero-3-phospho-(1'-sn-glycerol) = an S-1,2-diacyl-sn-glyceryl-L-cysteinyl-[prolipoprotein] + sn-glycerol 1-phosphate + H(+) [RHEA:56712]

Pathway: lipoprotein biosynthesis (diacylglyceryl transfer) (protein modification) in Caldanaerobius fijiensis DSM 17918.
